Carbohydrate-active enzymes of one genome, by CAZy family (locus or protein name [GenBank protein]).
Glycoside Hydrolases (GH) in 19 proteins; GlycosylTransferases (GT) in 35 proteins; Polysaccharide Lyases (PL) in 1 proteins; Carbohydrate Esterases (CE) in 3 proteins; Carbohydrate-Binding Modules (CBM) in 5 proteins

GH3 (1): LG409_09680 (NagZ) [UDM05686.1]
GH13 (3): LG409_10720 [UDM05885.1]; LG409_10750 [UDM05891.1]; LG409_05855 [UDM08428.1]
GH23 (3): LG409_07815 [UDM08800.1]; LG409_03200 (MltF) [UDM07926.1]; LG409_06860 [UDM08623.1]
GH23+CBM50 (1): LG409_09115 [UDM09032.1]
GH32 (1): LG409_10645 [UDM05870.1]
GH33 (1): LG409_06680 [UDM08589.1]
GH73 (1): LG409_00480 (FlgJ) [UDM07430.1]
GH103 (2): LG409_10225 (MltB) [UDM05789.1]; LG409_05615 [UDM08382.1]
GH166+CE21 (1): LG409_00130 [UDM07370.1]
GH186 (1): LG409_13300 [UDM06352.1]
GHnc (4): LG409_12240 [UDM06162.1]; LG409_16505 [UDM06951.1]; LG409_07350 (MltG) [UDM09108.1]; LG409_10220 [UDM05788.1]
GT2 (6): LG409_15425 [UDM06745.1]; LG409_13305 (MdoH) [UDM06353.1]; LG409_09970 [UDM05742.1]; LG409_06270 [UDM08510.1]; LG409_00060 [UDM07356.1]; LG409_06215 [UDM08499.1]
GT2+GT4 (1): LG409_06260 [UDM08508.1]
GT4 (8): LG409_12855 [UDM06269.1]; LG409_13335 [UDM06357.1]; LG409_06180 [UDM08492.1]; LG409_08315 [UDM08887.1]; LG409_01345 [UDM07587.1]; LG409_00070 [UDM07358.1]; LG409_00100 (PelF) [UDM07364.1]; LG409_04810 [UDM08230.1]
GT4+GT4 (1): LG409_06185 [UDM08493.1]
GT9 (3): LG409_00065 [UDM07357.1]; LG409_00050 (WaaF) [UDM07354.1]; LG409_00080 [UDM07360.1]
GT19 (1): LG409_15560 (LpxB) [UDM06772.1]
GT26 (1): LG409_06070 [UDM08470.1]
GT28 (1): LG409_07165 (MurG) [UDM09104.1]
GT30 (1): LG409_00090 (WaaA) [UDM07362.1]
GT32 (2): LG409_06075 [UDM08471.1]; LG409_05775 [UDM08413.1]
GT41 (1): LG409_15745 [UDM06807.1]
GT51 (2): LG409_14555 [UDM06583.1]; LG409_04315 (MtgA) [UDM08138.1]
GT81 (1): LG409_05800 [UDM08417.1]
GT107+GT107 (1): LG409_06335 [UDM08523.1]
GT119 (2): LG409_10230 (RodA) [UDM05790.1]; LG409_07160 (FtsW) [UDM08678.1]
GT121 (1): LG409_06095 [UDM08475.1]
GTnc (1): LG409_06265 [UDM08509.1]
PL14 (1): LG409_06240 [UDM08504.1]
CE4 (1): LG409_03630 (PuuE) [UDM08005.1]
CE11 (1): LG409_07195 (LpxC) [UDM08683.1]
CBM50 (3): LG409_15010 [UDM06666.1]; LG409_04165 [UDM08108.1]; LG409_06780 [UDM09098.1]
CBM50+CBM50 (1): LG409_08545 [UDM09119.1]

The entry described above is Halomonas sp. NyZ770.